Secondary metabolism

Organism: Triticum aestivum
Source: Plant Reactome R-TAE-2744344; GO: secondary metabolite biosynthetic process (GO:0044550)

Inferred computationally, by protein orthology, from the curated rice pathway; names of forms and residue numbers follow that pathway's proteins.

Part of: Metabolism and regulation
Sub-pathways:
- 13-LOX and 13-HPL pathway
- Anthocyanin biosynthesis (delphinidin 3-O-glucoside)
- Anthocyanin biosynthesis (pelargonidin 3-O-glucoside, cyanidin 3-O-glucoside)
- Carotenoid biosynthesis
- Coumarin biosynthesis (via 2-coumarate)
- Divinyl ether biosynthesis II (13-LOX)
- Ent-kaurene biosynthesis
- Flavonoid biosynthesis
- Galactosylcyclitol biosynthesis
- Gentiodelphin biosynthesis
- Geranylgeranyldiphosphate biosynthesis II (plastidic)
- Hydroxycinnamic acid serotonin amides biosynthesis
- Kievitone biosynthesis
- Lactucaxanthin biosynthesis
- Leucodelphinidin biosynthesis
- Leucopelargonidin and leucocyanidin biosynthesis
- Linear furanocoumarin biosynthesis
- Lycopene catabolism
- Maackiain biosynthesis
- Medicarpin biosynthesis
- Mevalonate pathway
- Momilactone biosynthesis
- Monoterpene biosynthesis
- Myo-inositol biosynthesis
- Oleoresin monoterpene volatiles biosynthesis
- Phaseic acid biosynthesis
- Phenylpropanoid biosynthesis, initial reactions
- Phenylpropanoid biosynthesis
- Phytic acid biosynthesis
- Phytyl-PP biosynthesis
- Pinobanksin biosynthesis
- Polyisoprenoid biosynthesis
- Resveratrol biosynthesis
- Salicylate biosynthesis
- Secologanin and strictosidine biosynthesis
- Sterol biosynthesis
- Suberin biosynthesis
- Tricin biosynthesis
- UDP-N-acetylgalactosamine biosynthesis
- Wighteone and luteone biosynthesis

Participating genes (sub-pathways included) (591): LOC100037528, LOC100125708, LOC100125743, LOC100127062, LOC100192198, LOC100270656, LOC100270658, LOC100286847, LOC100415843, LOC100682433, LOC100682449, LOC100820701, LOC100873130, LOC100873132, LOC101290664, LOC101290666, LOC123039698, LOC123039787, LOC123040104, LOC123040112, LOC123040424, LOC123040425, LOC123042291, LOC123042301, LOC123042444, LOC123042445, LOC123042897, LOC123042899, LOC123043005, LOC123043238, LOC123043285, LOC123043328, LOC123043331, LOC123043471, LOC123044226, LOC123044473, LOC123044475, LOC123044608, LOC123044723, LOC123044758, LOC123045591, LOC123045605, LOC123045927, LOC123046102, LOC123046106, LOC123046108, LOC123047193, LOC123047221, LOC123047441, LOC123047543, LOC123048254, LOC123048256, LOC123048257, LOC123048258, LOC123048259, LOC123048273, LOC123048277, LOC123048551, LOC123049012, LOC123050141, LOC123050225, LOC123050359, LOC123050388, LOC123050389, LOC123050443, LOC123050874, LOC123051067, LOC123051070, LOC123051108, LOC123051110, LOC123051157, LOC123051182, LOC123051336, LOC123051338, LOC123051339, LOC123052107, LOC123052582, LOC123052650, LOC123053797, LOC123053982, LOC123053984, LOC123053985, LOC123053986, LOC123055487, LOC123055768, LOC123057580, LOC123058625, LOC123058891, LOC123059446, LOC123059447, LOC123059740, LOC123059755, LOC123060184, LOC123060617, LOC123060768, LOC123061692, LOC123061975, LOC123062525, LOC123063456, LOC123063735, LOC123064615, LOC123064858, LOC123065725, LOC123065731, LOC123066046, LOC123066764, LOC123066766, LOC123066929, LOC123067667, LOC123067684, LOC123068180, LOC123068681, LOC123069147, LOC123069734, LOC123070203, LOC123070342, LOC123070997, LOC123071344, LOC123071348, LOC123072467, LOC123073517, LOC123073645, LOC123073646, LOC123073828, LOC123073850, LOC123075096, LOC123075962, LOC123076403, LOC123076730, LOC123077191, LOC123077675, LOC123078792, LOC123079088, LOC123079307, LOC123079680, LOC123080701, LOC123080934, LOC123081042, LOC123082934, LOC123083250, LOC123083251, LOC123084354, LOC123084716, LOC123085097, LOC123085440, LOC123086384, LOC123086460, LOC123086471, LOC123087153, LOC123087845, LOC123087913, LOC123088069, LOC123088098, LOC123089307, LOC123089637, LOC123089804, LOC123090936, LOC123091662, LOC123092675, LOC123093156, LOC123093384, LOC123093450, LOC123093657, LOC123093722, LOC123095814, LOC123095926, LOC123095966, LOC123096575, LOC123097129, LOC123097237, LOC123097980, LOC123098166, LOC123098428, LOC123098654, LOC123098913, LOC123099110, LOC123100632, LOC123100717, LOC123100813, LOC123100821, LOC123101854, LOC123101914, LOC123101915, LOC123101938, LOC123101944, LOC123101959, LOC123102160, LOC123103099, LOC123103578, LOC123103625, LOC123103939, LOC123103964, LOC123104164, LOC123104391, LOC123104438, LOC123105040, LOC123105200, LOC123105206, LOC123105215, LOC123105222, LOC123105228, LOC123105429, LOC123105516, LOC123105650, LOC123105856, LOC123106258, LOC123107348, LOC123108467, LOC123108593, LOC123110040, LOC123110066, LOC123110078, LOC123110303, LOC123111194, LOC123111230, LOC123111267, LOC123111778, LOC123111837, LOC123112098, LOC123112167, LOC123112199, LOC123112402, LOC123112452, LOC123112677, LOC123112736, LOC123113082, LOC123113703, LOC123113831, LOC123113970, LOC123115397, LOC123115399, LOC123115526, LOC123115575, LOC123115577, LOC123119011, LOC123119044, LOC123119080, LOC123119305, LOC123119337, LOC123120269, LOC123120452, LOC123120873, LOC123121341, LOC123121709, LOC123121961, LOC123122168, LOC123122212, LOC123122848, LOC123123228, LOC123123327, LOC123123472, LOC123124045, LOC123124059, LOC123124071, LOC123124928, LOC123125981, LOC123126145, LOC123126305, LOC123127204, LOC123127221, LOC123127363, LOC123127494, LOC123127661, LOC123127715, LOC123127802, LOC123128073, LOC123128115, LOC123128382, LOC123129016, LOC123129153, LOC123129885, LOC123129898, LOC123133050, LOC123133131, LOC123133137, LOC123134346, LOC123135239, LOC123136741, LOC123136803, LOC123136821, LOC123137417, LOC123137534, LOC123137535, LOC123137844, LOC123137862, LOC123137905, LOC123138013, LOC123138239, LOC123139892, LOC123140655, LOC123140705, LOC123141544, LOC123142252, LOC123142935, LOC123144225, LOC123144765, LOC123144878, LOC123144879, LOC123145165, LOC123145207, LOC123145303, LOC123146193, LOC123147451, LOC123147740, LOC123148568, LOC123148742, LOC123149797, LOC123149798, LOC123150652, LOC123150684, LOC123151295, LOC123151944, LOC123152042, LOC123152136, LOC123152137, LOC123152529, LOC123154092, LOC123156221, LOC123157349, LOC123158859, LOC123159032, LOC123159722, LOC123160132, LOC123160236, LOC123160436, LOC123160464, LOC123160513, LOC123161050, LOC123161229, LOC123161999, LOC123162411, LOC123162481, LOC123163068, LOC123163339, LOC123164162, LOC123164297, LOC123164941, LOC123165166, LOC123165516, LOC123165539, LOC123165672, LOC123165942, LOC123166092, LOC123166273, LOC123166578, LOC123166683, LOC123167046, LOC123167051, LOC123167341, LOC123167460, LOC123167493, LOC123167582, LOC123168049, LOC123168065, LOC123168296, LOC123168416, LOC123168616, LOC123168788, LOC123169002, LOC123169172, LOC123169195, LOC123170723, LOC123170831, LOC123171565, LOC123172266, LOC123172606, LOC123172933, LOC123176496, LOC123178000, LOC123180007, LOC123180011, LOC123180545, LOC123181296, LOC123181474, LOC123181586, LOC123182113, LOC123182452, LOC123183233, LOC123183265, LOC123183410, LOC123184208, LOC123184282, LOC123184294, LOC123184297, LOC123184298, LOC123184300, LOC123184301, LOC123184302, LOC123184304, LOC123184563, LOC123186248, LOC123186261, LOC123186363, LOC123186364, LOC123186365, LOC123186993, LOC123187050, LOC123187055, LOC123187057, LOC123187158, LOC123187343, LOC123187965, LOC123188342, LOC123188534, LOC123189027, LOC123189877, LOC123189878, LOC123189879, LOC123189880, LOC123190849, LOC123190869, LOC123191075, LOC542819, LOC542866, LOC542878, LOC542948, LOC543104, LOC780568, LOC780608, OMT1, TraesCS1A02G019900, TraesCS1A02G032100, TraesCS1A02G032300, TraesCS1A02G037700, TraesCS1A02G094900, TraesCS1A02G203800, TraesCS1A02G204700, TraesCS1A02G206900, TraesCS1A02G268400, TraesCS1A02G407500, TraesCS1A02G416000, TraesCS1A02G442200, TraesCS1B02G040000, TraesCS1B02G040100, TraesCS1B02G040200, TraesCS1B02G040300, TraesCS1B02G040500, TraesCS1B02G041000, TraesCS1B02G209100, TraesCS1B02G217600, TraesCS1B02G269500, TraesCS1B02G452100, TraesCS1D02G033600, TraesCS1D02G033800, TraesCS1D02G039300, TraesCS1D02G049700, TraesCS1D02G207200, TraesCS1D02G208000, TraesCS1D02G258900, TraesCS1D02G259800, TraesCS1D02G359500, TraesCS1D02G366700, TraesCS2A02G044900, TraesCS2A02G076500, TraesCS2A02G170300, TraesCS2A02G196400, TraesCS2A02G196700, TraesCS2A02G214200, TraesCS2A02G260200, TraesCS2A02G315100, TraesCS2A02G354500, TraesCS2A02G524900, TraesCS2A02G525200, TraesCS2B02G020100, TraesCS2B02G038600, TraesCS2B02G040900, TraesCS2B02G041000, TraesCS2B02G049400, TraesCS2B02G196600, TraesCS2B02G281700, TraesCS2B02G297800, TraesCS2B02G398100, TraesCS2B02G398300, TraesCS2B02G554900, TraesCS2B02G613200, TraesCS2D02G027800, TraesCS2D02G029400, TraesCS2D02G076000, TraesCS2D02G204400, TraesCS2D02G204700, TraesCS2D02G218700, TraesCS2D02G220000, TraesCS2D02G279300, TraesCS2D02G313400, TraesCS2D02G314900, TraesCS2D02G527800, TraesCS2D02G528100, TraesCS2D02G530600, TraesCS3A02G037800, TraesCS3A02G083600, TraesCS3A02G230200, TraesCS3A02G254300, TraesCS3A02G298200, TraesCS3A02G410800, TraesCS3A02G517800, TraesCS3B02G000300, TraesCS3B02G016900, TraesCS3B02G027800, TraesCS3B02G053900, TraesCS3B02G277600, TraesCS3B02G286300, TraesCS3B02G440400, TraesCS3D02G019200, TraesCS3D02G082600, TraesCS3D02G223100, TraesCS3D02G248800, TraesCS3D02G255200, TraesCS3D02G303900, TraesCS3D02G503900, TraesCS3D02G504000, TraesCS4A02G163700, TraesCS4A02G257700, TraesCS4A02G344100, TraesCS4B02G041100, TraesCS4B02G235100, TraesCS4B02G317700, TraesCS4B02G353100, TraesCS4B02G360100, TraesCS4B02G360300, TraesCS4B02G384600, TraesCS4B02G385700, TraesCS4B02G393700, TraesCS4B02G396200, TraesCS4D02G304000, TraesCS4D02G314300, TraesCS4D02G347100, TraesCS4D02G347300, TraesCS4D02G359400, TraesCS5A02G002200, TraesCS5A02G004500, TraesCS5A02G004700, TraesCS5A02G006000, TraesCS5A02G032800, TraesCS5A02G131000, TraesCS5A02G131200, TraesCS5A02G169400, TraesCS5A02G269300, TraesCS5A02G522100, TraesCS5A02G557200, TraesCS5B02G001800, TraesCS5B02G033000, TraesCS5B02G166200, TraesCS5B02G298400, TraesCS5B02G395100, TraesCS5B02G468300, TraesCS5B02G468400, TraesCS5D02G002800, TraesCS5D02G006200, TraesCS5D02G006500, TraesCS5D02G139700, TraesCS5D02G202800, TraesCS5D02G232400, TraesCS5D02G272900, TraesCS5D02G514400, TraesCS6A02G012600, TraesCS6A02G041800, TraesCS6A02G166000, TraesCS6A02G201400, TraesCS6A02G222700, TraesCS6A02G281300, TraesCS6A02G388400, TraesCS6B02G014400, TraesCS6B02G227300, TraesCS6B02G249400, TraesCS6B02G258600, TraesCS6D02G015200, TraesCS6D02G187900, TraesCS6D02G203000, TraesCS7A02G138300, TraesCS7A02G138700, TraesCS7A02G138800, TraesCS7A02G195500, TraesCS7A02G269100, TraesCS7A02G520500, TraesCS7A02G520600, TraesCS7A02G557300, TraesCS7B02G040400, TraesCS7B02G142500, TraesCS7B02G167300, TraesCS7D02G068300, TraesCS7D02G076000, TraesCS7D02G076600, TraesCS7D02G140600, TraesCS7D02G383600, TraesCS7D02G538600, TraesCS7D02G553300, TraesCSU02G032400, TraesCSU02G032500, TraesCSU02G099900, TraesCSU02G152500, TraesCSU02G249900